Peptidoglycan recycling in Neisseria gonorrhoeae NCCP11945

Class: Cell wall biogenesis. Proteins placed by automatic annotation (unreviewed entries).

Member: UDP-N-acetylmuramate L-alanyl-gamma-D-glutamyl-meso-2,6-diaminoheptanedioate ligase (EC 6.3.2.45). Genes: mpl (NGK_0995, B4RLI5)
  UDP-N-acetyl-alpha-D-muramate + L-alanyl-gamma-D-glutamyl-meso-2,6-diaminopimelate + ATP = UDP-N-acetyl-alpha-D-muramoyl-L-alanyl-gamma-D-glutamyl-meso-2,6-diaminopimelate + ADP + phosphate + H(+) [RHEA:29563]
